Organism: Microbacteriaceae bacterium SG E 30 P1, genome GCA_020535405.1 (Actinomycetota); 11 of 11 orthologous groups of one pathway present.

- MurA, UDP-N-acetylglucosamine enolpyruvyl transferase (COG0766; EC 2.5.1.7): LH407_11765 (UDF12823.1, 455 aa)
  phosphoenolpyruvate + UDP-N-acetyl-alpha-D-glucosamine = UDP-N-acetyl-3-O-(1-carboxyvinyl)-alpha-D-glucosamine + phosphate
- MurB, UDP-N-acetylmuramate dehydrogenase (COG0812; 1.3.1.98): LH407_09280 (UDF12352.1, 343 aa)
  UDP-N-acetyl-alpha-D-muramate + NADP(+) = UDP-N-acetyl-3-O-(1-carboxyvinyl)-alpha-D-glucosamine + NADPH + H(+)
- MurC, UDP-N-acetylmuramate-alanine ligase (COG0773; EC 6.3.2.8): LH407_00970 (UDF13463.1, 468 aa)
  UDP-N-acetyl-alpha-D-muramate + L-alanine + ATP = UDP-N-acetyl-alpha-D-muramoyl-L-alanine + ADP + phosphate + H(+)
- MurD, UDP-N-acetylmuramoylalanine-D-glutamate ligase (COG0771; EC 6.3.2.9): LH407_00985 (UDF13465.1, 511 aa)
  UDP-N-acetyl-alpha-D-muramoyl-L-alanine + D-glutamate + ATP = UDP-N-acetyl-alpha-D-muramoyl-L-alanyl-D-glutamate + ADP + phosphate + H(+)
- MurE, UDP-N-acetylmuramyl tripeptide synthase (COG0769; EC 6.3.2.13): LH407_01000 (UDF13468.1, 514 aa), LH407_14010 (UDF13254.1, 398 aa)
  UDP-N-acetyl-alpha-D-muramoyl-L-alanyl-D-glutamate + meso-2,6-diaminopimelate + ATP = UDP-N-acetyl-alpha-D-muramoyl-L-alanyl-gamma-D-glutamyl-meso-2,6-diaminopimelate + ADP + phosphate + H(+)
- MurF, UDP-N-acetylmuramyl pentapeptide synthase (COG0770; EC 6.3.2.10): LH407_00995 (UDF13467.1, 468 aa)
  UDP-N-acetyl-alpha-D-muramoyl-L-alanyl-gamma-D-glutamyl-L-lysine + D-alanyl-D-alanine + ATP = UDP-N-acetyl-alpha-D-muramoyl-L-alanyl-gamma-D-glutamyl-L-lysyl-D-alanyl-D-alanine + ADP + phosphate + H(+)
- Rfe, UDP-N-acetylmuramyl pentapeptide phosphotransferase/UDP-N-acetylglucosamine-1-phosphate transferase (COG0472; EC 2.7.8.13): LH407_00990 (UDF13466.1, 364 aa), LH407_02350 (UDF13716.1, 418 aa)
  UDP-N-acetyl-alpha-D-muramoyl-L-alanyl-gamma-D-glutamyl-L-lysyl-D-alanyl-D-alanine + di-trans,octa-cis-undecaprenyl phosphate = Mur2Ac(oyl-L-Ala-gamma-D-Glu-L-Lys-D-Ala-D-Ala)-di-trans,octa-cis-undecaprenyl diphosphate + UMP
- MurG, UDP-N-acetylglucosamine:LPS N-acetylglucosamine transferase (COG0707; EC 2.4.1.227): LH407_00975 (UDF13464.1, 364 aa)
  Mur2Ac(oyl-L-Ala-gamma-D-Glu-L-Lys-D-Ala-D-Ala)-di-trans,octa-cis-undecaprenyl diphosphate + UDP-N-acetyl-alpha-D-glucosamine = beta-D-GlcNAc-(1->4)-Mur2Ac(oyl-L-Ala-gamma-D-Glu-L-Lys-D-Ala-D-Ala)-di-trans,octa-cis-undecaprenyl diphosphate + UDP + H(+)
- MurI, Glutamate racemase (COG0796; EC 5.1.1.3): LH407_02825 (UDF13805.1, 280 aa)
  L-glutamate = D-glutamate
- DdlA, D-alanine-D-alanine ligase (COG1181; EC 6.3.2.4): LH407_06290 (UDF14466.1, 307 aa), LH407_07275 (UDF14654.1, 316 aa), LH407_11785 (UDF12827.1, 363 aa)
  2 D-alanine + ATP = D-alanyl-D-alanine + ADP + phosphate + H(+)
- Alr, Alanine racemase (COG0787; EC 5.1.1.1): LH407_05380 (UDF14294.1, 363 aa), LH407_06285 (UDF14465.1, 368 aa), LH407_14020 (UDF13256.1, 347 aa), LH407_14025 (UDF13257.1, 255 aa)
  L-alanine = D-alanine

Pathway or system: Mureine biosynthesis.
